Photosynthesis > photophosphorylation > photosystem II > photosynthetic acclimation > non-photochemical quenching (NPQ) > qE/qZ-type quenching > regulatory protein (YCF10)
Brassica rapa, MapMan bin assignment (PLAZA 5.0)

Identifier: 1.1.1.5.3.1.6
Parent bin: Photosynthesis > photophosphorylation > photosystem II > photosynthetic acclimation > non-photochemical quenching (NPQ) > qE/qZ-type quenching

Genes assigned to this bin (2):
- BraA06t25422Z
- BraSC25t45865Z
